Pathway: Ubiquinone and other terpenoid-quinone biosynthesis - Mycolicibacterium fluoranthenivorans
KEGG pathway mflu00130
Organism: Mycolicibacterium fluoranthenivorans (Prokaryotes > Bacteria > Actinomycetota > Mycolicibacterium)
Derived from the reference map by orthology, which does not show that the pathway is active here.
Only part of this genome's gene assignments is listed here.
Class: Metabolism > Metabolism of cofactors and vitamins

[Reactions]
* 2-Succinylbenzoate => 2-Succinylbenzoyl-CoA. ATP + 2-Succinylbenzoate + CoA <=> AMP + Diphosphate + 2-Succinylbenzoyl-CoA (R04030, EC 6.2.1.26). Catalysed by o-succinylbenzoate---CoA ligase: HZU40_09190.
